# Phenazine biosynthesis - Flavobacterium sediminis
KEGG pathway fse00405
Organism: Flavobacterium sediminis (Prokaryotes > Bacteria > Bacteroidota > Flavobacterium)
Derived from the reference map by orthology, which does not show that the pathway is active here.
Only part of this genome's gene assignments is listed here.
Class: Metabolism > Biosynthesis of other secondary metabolites

[Reactions]
Chorismate => Anthranilate. Chorismate + L-Glutamine <=> Anthranilate + Pyruvate + L-Glutamate (R00986, EC 4.1.3.27). Catalysed by anthranilate synthase component I: DI487_13835; anthranilate synthase component II: DI487_13830.
